Fatty acid biosynthesis - Tenacibaculum retecalamus
KEGG pathway trt00061
Organism: Tenacibaculum retecalamus (Prokaryotes > Bacteria > Bacteroidota > Tenacibaculum)
Genes are placed on KEGG's reference pathway by orthology. The organism may not use every step.
Only part of this genome's gene assignments is listed here.
Class: Metabolism > Lipid metabolism

Fatty acid biosynthesis, elongation (module M00083, complete in this genome):
Step 1: Acetyl-[acyl-carrier protein] + Malonyl-[acyl-carrier protein] => Acetoacetyl-[acp]. Acetyl-[acyl-carrier protein] + Malonyl-[acyl-carrier protein] <=> Acetoacetyl-[acp] + CO2 + Acyl-carrier protein (R04355, EC 2.3.1.179). Catalysed by 3-oxoacyl-[acyl-carrier-protein] synthase II: fabF (PG912_01090).
Step 2: Acetoacetyl-[acp] <=> (3R)-3-Hydroxybutanoyl-[acyl-carrier protein]. (3R)-3-Hydroxybutanoyl-[acyl-carrier protein] + NADP+ <=> Acetoacetyl-[acp] + NADPH + H+ (R04533, EC 1.1.1.100). Catalysed by 3-oxoacyl-[acyl-carrier protein] reductase: fabG (PG912_07070).
Step 3: (3R)-3-Hydroxybutanoyl-[acyl-carrier protein] <=> But-2-enoyl-[acyl-carrier protein]. (3R)-3-Hydroxybutanoyl-[acyl-carrier protein] <=> But-2-enoyl-[acyl-carrier protein] + H2O (R04428, EC 4.2.1.59). Catalysed by UDP-3-O-[3-hydroxymyristoyl] N-acetylglucosamine deacetylase / 3-hydroxyacyl-[acyl-carrier-protein] dehydratase: PG912_07100.
Step 4: But-2-enoyl-[acyl-carrier protein] <=> Butyryl-[acp]. Butyryl-[acp] + NAD+ <=> But-2-enoyl-[acyl-carrier protein] + NADH + H+ (R04429, EC 1.3.1.9). Catalysed by enoyl-[acyl-carrier protein] reductase I: PG912_09055; enoyl-[acyl-carrier protein] reductase / trans-2-enoyl-CoA reductase (NAD+): PG912_05310; enoyl-[acyl-carrier protein] reductase II: PG912_09255. Alternatively: Butyryl-[acp] + NADP+ <=> But-2-enoyl-[acyl-carrier protein] + NADPH + H+ (R04430, EC 1.3.1.10). Catalysed by enoyl-[acyl-carrier protein] reductase I: PG912_09055.
Step 5: Butyryl-[acp] + Malonyl-[acyl-carrier protein] => 3-Oxohexanoyl-[acp]. Butyryl-[acp] + Malonyl-[acyl-carrier protein] <=> 3-Oxohexanoyl-[acp] + CO2 + Acyl-carrier protein (R04952, EC 2.3.1.179). Catalysed by 3-oxoacyl-[acyl-carrier-protein] synthase II: fabF.
Step 6: 3-Oxohexanoyl-[acp] <=> (3R)-3-Hydroxyhexanoyl-[acyl-carrier protein]. (3R)-3-Hydroxyhexanoyl-[acyl-carrier protein] + NADP+ <=> 3-Oxohexanoyl-[acp] + NADPH + H+ (R04953, EC 1.1.1.100). Catalysed by 3-oxoacyl-[acyl-carrier protein] reductase: fabG.
Step 7: (3R)-3-Hydroxyhexanoyl-[acyl-carrier protein] <=> trans-Hex-2-enoyl-[acp]. (3R)-3-Hydroxyhexanoyl-[acyl-carrier protein] <=> trans-Hex-2-enoyl-[acp] + H2O (R04954, EC 4.2.1.59). Catalysed by UDP-3-O-[3-hydroxymyristoyl] N-acetylglucosamine deacetylase / 3-hydroxyacyl-[acyl-carrier-protein] dehydratase: PG912_07100.
Step 8: trans-Hex-2-enoyl-[acp] <=> Hexanoyl-[acp]. Hexanoyl-[acp] + NAD+ <=> trans-Hex-2-enoyl-[acp] + NADH + H+ (R04955, EC 1.3.1.9). Catalysed by enoyl-[acyl-carrier protein] reductase I: PG912_09055; enoyl-[acyl-carrier protein] reductase / trans-2-enoyl-CoA reductase (NAD+): PG912_05310; enoyl-[acyl-carrier protein] reductase II: PG912_09255. Alternatively: Hexanoyl-[acp] + NADP+ <=> trans-Hex-2-enoyl-[acp] + NADPH + H+ (R04956, EC 1.3.1.10). Catalysed by enoyl-[acyl-carrier protein] reductase I: PG912_09055.
Step 9: Hexanoyl-[acp] + Malonyl-[acyl-carrier protein] => 3-Oxooctanoyl-[acp]. Hexanoyl-[acp] + Malonyl-[acyl-carrier protein] <=> 3-Oxooctanoyl-[acp] + CO2 + Acyl-carrier protein (R04957, EC 2.3.1.179). Catalysed by 3-oxoacyl-[acyl-carrier-protein] synthase II: fabF.
Step 10: 3-Oxooctanoyl-[acp] <=> (3R)-3-Hydroxyoctanoyl-[acyl-carrier protein]. (3R)-3-Hydroxyoctanoyl-[acyl-carrier protein] + NADP+ <=> 3-Oxooctanoyl-[acp] + NADPH + H+ (R04536, EC 1.1.1.100). Catalysed by 3-oxoacyl-[acyl-carrier protein] reductase: fabG.
Step 11: (3R)-3-Hydroxyoctanoyl-[acyl-carrier protein] <=> trans-Oct-2-enoyl-[acp]. (3R)-3-Hydroxyoctanoyl-[acyl-carrier protein] <=> trans-Oct-2-enoyl-[acp] + H2O (R04537, EC 4.2.1.59). Catalysed by UDP-3-O-[3-hydroxymyristoyl] N-acetylglucosamine deacetylase / 3-hydroxyacyl-[acyl-carrier-protein] dehydratase: PG912_07100.
Step 12: trans-Oct-2-enoyl-[acp] <=> Octanoyl-[acp]. Octanoyl-[acp] + NAD+ <=> trans-Oct-2-enoyl-[acp] + NADH + H+ (R04958, EC 1.3.1.9). Catalysed by enoyl-[acyl-carrier protein] reductase I: PG912_09055; enoyl-[acyl-carrier protein] reductase / trans-2-enoyl-CoA reductase (NAD+): PG912_05310; enoyl-[acyl-carrier protein] reductase II: PG912_09255. Alternatively: Octanoyl-[acp] + NADP+ <=> trans-Oct-2-enoyl-[acp] + NADPH + H+ (R04959, EC 1.3.1.10). Catalysed by enoyl-[acyl-carrier protein] reductase I: PG912_09055.
Step 13: Octanoyl-[acp] + Malonyl-[acyl-carrier protein] => 3-Oxodecanoyl-[acp]. Octanoyl-[acp] + Malonyl-[acyl-carrier protein] <=> 3-Oxodecanoyl-[acp] + CO2 + Acyl-carrier protein (R04960, EC 2.3.1.179). Catalysed by 3-oxoacyl-[acyl-carrier-protein] synthase II: fabF.
Step 14: 3-Oxodecanoyl-[acp] <=> (3R)-3-Hydroxydecanoyl-[acyl-carrier protein]. (3R)-3-Hydroxydecanoyl-[acyl-carrier protein] + NADP+ <=> 3-Oxodecanoyl-[acp] + NADPH (R04534, EC 1.1.1.100). Catalysed by 3-oxoacyl-[acyl-carrier protein] reductase: fabG.
Step 15: (3R)-3-Hydroxydecanoyl-[acyl-carrier protein] <=> trans-Dec-2-enoyl-[acp]. (3R)-3-Hydroxydecanoyl-[acyl-carrier protein] <=> trans-Dec-2-enoyl-[acp] + H2O (R04535, EC 4.2.1.59). Catalysed by UDP-3-O-[3-hydroxymyristoyl] N-acetylglucosamine deacetylase / 3-hydroxyacyl-[acyl-carrier-protein] dehydratase: PG912_07100.
Step 16: trans-Dec-2-enoyl-[acp] <=> Decanoyl-[acp]. Decanoyl-[acp] + NAD+ <=> trans-Dec-2-enoyl-[acp] + NADH + H+ (R04961, EC 1.3.1.9). Catalysed by enoyl-[acyl-carrier protein] reductase I: PG912_09055; enoyl-[acyl-carrier protein] reductase / trans-2-enoyl-CoA reductase (NAD+): PG912_05310; enoyl-[acyl-carrier protein] reductase II: PG912_09255. Alternatively: Decanoyl-[acp] + NADP+ <=> trans-Dec-2-enoyl-[acp] + NADPH + H+ (R04962, EC 1.3.1.10). Catalysed by enoyl-[acyl-carrier protein] reductase I: PG912_09055.
Step 17: Decanoyl-[acp] + Malonyl-[acyl-carrier protein] => 3-Oxododecanoyl-[acp]. Decanoyl-[acp] + Malonyl-[acyl-carrier protein] <=> 3-Oxododecanoyl-[acp] + CO2 + Acyl-carrier protein (R04963, EC 2.3.1.179). Catalysed by 3-oxoacyl-[acyl-carrier-protein] synthase II: fabF.
Step 18: 3-Oxododecanoyl-[acp] <=> (3R)-3-Hydroxydodecanoyl-[acyl-carrier protein]. (3R)-3-Hydroxydodecanoyl-[acyl-carrier protein] + NADP+ <=> 3-Oxododecanoyl-[acp] + NADPH + H+ (R04964, EC 1.1.1.100). Catalysed by 3-oxoacyl-[acyl-carrier protein] reductase: fabG.
Step 19: (3R)-3-Hydroxydodecanoyl-[acyl-carrier protein] <=> trans-Dodec-2-enoyl-[acp]. (3R)-3-Hydroxydodecanoyl-[acyl-carrier protein] <=> trans-Dodec-2-enoyl-[acp] + H2O (R04965, EC 4.2.1.59). Catalysed by UDP-3-O-[3-hydroxymyristoyl] N-acetylglucosamine deacetylase / 3-hydroxyacyl-[acyl-carrier-protein] dehydratase: PG912_07100.
Step 20: trans-Dodec-2-enoyl-[acp] <=> Dodecanoyl-[acyl-carrier protein]. Dodecanoyl-[acyl-carrier protein] + NAD+ <=> trans-Dodec-2-enoyl-[acp] + NADH + H+ (R04724, EC 1.3.1.9). Catalysed by enoyl-[acyl-carrier protein] reductase I: PG912_09055; enoyl-[acyl-carrier protein] reductase / trans-2-enoyl-CoA reductase (NAD+): PG912_05310; enoyl-[acyl-carrier protein] reductase II: PG912_09255. Alternatively: Dodecanoyl-[acyl-carrier protein] + NADP+ <=> trans-Dodec-2-enoyl-[acp] + NADPH + H+ (R04725, EC 1.3.1.10). Catalysed by enoyl-[acyl-carrier protein] reductase I: PG912_09055.
Step 21: Dodecanoyl-[acyl-carrier protein] + Malonyl-[acyl-carrier protein] => 3-Oxotetradecanoyl-[acp]. Dodecanoyl-[acyl-carrier protein] + Malonyl-[acyl-carrier protein] <=> 3-Oxotetradecanoyl-[acp] + CO2 + Acyl-carrier protein (R04726, EC 2.3.1.179). Catalysed by 3-oxoacyl-[acyl-carrier-protein] synthase II: fabF.
Step 22: 3-Oxotetradecanoyl-[acp] <=> (3R)-3-Hydroxytetradecanoyl-[acyl-carrier protein]. (3R)-3-Hydroxytetradecanoyl-[acyl-carrier protein] + NADP+ <=> 3-Oxotetradecanoyl-[acp] + NADPH + H+ (R04566, EC 1.1.1.100). Catalysed by 3-oxoacyl-[acyl-carrier protein] reductase: fabG.
Step 23: (3R)-3-Hydroxytetradecanoyl-[acyl-carrier protein] <=> trans-Tetradec-2-enoyl-[acp]. (3R)-3-Hydroxytetradecanoyl-[acyl-carrier protein] <=> trans-Tetradec-2-enoyl-[acp] + H2O (R04568, EC 4.2.1.59). Catalysed by UDP-3-O-[3-hydroxymyristoyl] N-acetylglucosamine deacetylase / 3-hydroxyacyl-[acyl-carrier-protein] dehydratase: PG912_07100.
Step 24: trans-Tetradec-2-enoyl-[acp] <=> Tetradecanoyl-[acp]. Tetradecanoyl-[acp] + NAD+ <=> trans-Tetradec-2-enoyl-[acp] + NADH + H+ (R04966, EC 1.3.1.9). Catalysed by enoyl-[acyl-carrier protein] reductase I: PG912_09055; enoyl-[acyl-carrier protein] reductase / trans-2-enoyl-CoA reductase (NAD+): PG912_05310; enoyl-[acyl-carrier protein] reductase II: PG912_09255. Alternatively: Tetradecanoyl-[acp] + NADP+ <=> trans-Tetradec-2-enoyl-[acp] + NADPH + H+ (R04967, EC 1.3.1.10). Catalysed by enoyl-[acyl-carrier protein] reductase I: PG912_09055.
Step 25: Tetradecanoyl-[acp] + Malonyl-[acyl-carrier protein] => 3-Oxohexadecanoyl-[acp]. Tetradecanoyl-[acp] + Malonyl-[acyl-carrier protein] <=> 3-Oxohexadecanoyl-[acp] + CO2 + Acyl-carrier protein (R04968, EC 2.3.1.179). Catalysed by 3-oxoacyl-[acyl-carrier-protein] synthase II: fabF.
Step 26: 3-Oxohexadecanoyl-[acp] <=> (3R)-3-Hydroxypalmitoyl-[acyl-carrier protein]. (3R)-3-Hydroxypalmitoyl-[acyl-carrier protein] + NADP+ <=> 3-Oxohexadecanoyl-[acp] + NADPH + H+ (R04543, EC 1.1.1.100). Catalysed by 3-oxoacyl-[acyl-carrier protein] reductase: fabG.
Step 27: (3R)-3-Hydroxypalmitoyl-[acyl-carrier protein] <=> trans-Hexadec-2-enoyl-[acp]. (3R)-3-Hydroxypalmitoyl-[acyl-carrier protein] <=> trans-Hexadec-2-enoyl-[acp] + H2O (R04544, EC 4.2.1.59). Catalysed by UDP-3-O-[3-hydroxymyristoyl] N-acetylglucosamine deacetylase / 3-hydroxyacyl-[acyl-carrier-protein] dehydratase: PG912_07100.
Step 28: trans-Hexadec-2-enoyl-[acp] <=> Hexadecanoyl-[acp]. Hexadecanoyl-[acp] + NAD+ <=> trans-Hexadec-2-enoyl-[acp] + NADH + H+ (R04969, EC 1.3.1.9). Catalysed by enoyl-[acyl-carrier protein] reductase I: PG912_09055; enoyl-[acyl-carrier protein] reductase / trans-2-enoyl-CoA reductase (NAD+): PG912_05310; enoyl-[acyl-carrier protein] reductase II: PG912_09255. Alternatively: Hexadecanoyl-[acp] + NADP+ <=> trans-Hexadec-2-enoyl-[acp] + NADPH + H+ (R04970, EC 1.3.1.10). Catalysed by enoyl-[acyl-carrier protein] reductase I: PG912_09055.

Further reactions:
  Acetyl-CoA <=> Malonyl-CoA. ATP + Acetyl-CoA + HCO3- <=> ADP + Orthophosphate + Malonyl-CoA (R00742, EC 6.4.1.2). Catalysed by acetyl-CoA carboxylase, biotin carboxylase subunit: accC (PG912_01780); acetyl-CoA carboxylase carboxyl transferase subunit beta: accD (PG912_02620); acetyl-CoA carboxylase biotin carboxyl carrier protein: accB (PG912_01785).
  Acetyl-CoA + Malonyl-[acyl-carrier protein] => Acetoacetyl-[acp]. Acetyl-CoA + Malonyl-[acyl-carrier protein] <=> Acetoacetyl-[acp] + CoA + CO2 (R10707, EC 2.3.1.180). Catalysed by 3-oxoacyl-[acyl-carrier-protein] synthase III: PG912_01790, PG912_05130, PG912_10785.
  Hexadecanoic acid => Palmitoyl-CoA. ATP + Hexadecanoic acid + CoA <=> AMP + Palmitoyl-CoA + Diphosphate (R01280, EC 6.2.1.3). Catalysed by long-chain-fatty-acid---CoA ligase: PG912_06045, PG912_06050.
  Acyl-[acyl-carrier protein] + Malonyl-[acyl-carrier protein] => 3-Oxoacyl-[acyl-carrier protein]. Acyl-[acyl-carrier protein] + Malonyl-[acyl-carrier protein] <=> 3-Oxoacyl-[acyl-carrier protein] + CO2 + Acyl-carrier protein (R02768, EC 2.3.1.179). Catalysed by 3-oxoacyl-[acyl-carrier-protein] synthase II: fabF.
  3-Oxoacyl-[acyl-carrier protein] <=> (3R)-3-Hydroxyacyl-[acyl-carrier protein]. (3R)-3-Hydroxyacyl-[acyl-carrier protein] + NADP+ <=> 3-Oxoacyl-[acyl-carrier protein] + NADPH + H+ (R02767, EC 1.1.1.100). Catalysed by 3-oxoacyl-[acyl-carrier protein] reductase: fabG.
  (3R)-3-Hydroxyacyl-[acyl-carrier protein] <=> trans-2,3-Dehydroacyl-[acyl-carrier protein]. (3R)-3-Hydroxyacyl-[acyl-carrier protein] <=> trans-2,3-Dehydroacyl-[acyl-carrier protein] + H2O (R10208, EC 4.2.1.59). Catalysed by UDP-3-O-[3-hydroxymyristoyl] N-acetylglucosamine deacetylase / 3-hydroxyacyl-[acyl-carrier-protein] dehydratase: PG912_07100.
  trans-2,3-Dehydroacyl-[acyl-carrier protein] <=> Acyl-[acyl-carrier protein]. Acyl-[acyl-carrier protein] + NAD+ <=> trans-2,3-Dehydroacyl-[acyl-carrier protein] + NADH + H+ (R01403, EC 1.3.1.9). Catalysed by enoyl-[acyl-carrier protein] reductase I: PG912_09055; enoyl-[acyl-carrier protein] reductase / trans-2-enoyl-CoA reductase (NAD+): PG912_05310; enoyl-[acyl-carrier protein] reductase II: PG912_09255.
  trans-2,3-Dehydroacyl-[acyl-carrier protein] <=> Acyl-[acyl-carrier protein]. Acyl-[acyl-carrier protein] + NADP+ <=> trans-2,3-Dehydroacyl-[acyl-carrier protein] + NADPH + H+ (R01404, EC 1.3.1.10). Catalysed by enoyl-[acyl-carrier protein] reductase I: PG912_09055.
  Hexadecanoyl-[acp] + Malonyl-[acyl-carrier protein] => 3-Oxostearoyl-[acp]. Hexadecanoyl-[acp] + Malonyl-[acyl-carrier protein] <=> 3-Oxostearoyl-[acp] + Acyl-carrier protein + CO2 (R07762, EC 2.3.1.179). Catalysed by 3-oxoacyl-[acyl-carrier-protein] synthase II: fabF.
  3-Oxostearoyl-[acp] <=> (3R)-3-Hydroxyoctadecanoyl-[acyl-carrier protein]. 3-Oxostearoyl-[acp] + NADPH + H+ <=> (3R)-3-Hydroxyoctadecanoyl-[acyl-carrier protein] + NADP+ (R07763, EC 1.1.1.100). Catalysed by 3-oxoacyl-[acyl-carrier protein] reductase: fabG.
  (2E)-Octadecenoyl-[acp] <=> Octadecanoyl-[acyl-carrier protein]. (2E)-Octadecenoyl-[acp] + NADH + H+ <=> Octadecanoyl-[acyl-carrier protein] + NAD+ (R07765, EC 1.3.1.9). Catalysed by enoyl-[acyl-carrier protein] reductase I: PG912_09055; enoyl-[acyl-carrier protein] reductase II: PG912_09255.
  Octadecanoyl-[acyl-carrier protein] => Oleoyl-[acyl-carrier protein]. Octadecanoyl-[acyl-carrier protein] + 2 Reduced ferredoxin + Oxygen + 2 H+ <=> Oleoyl-[acyl-carrier protein] + 2 Oxidized ferredoxin + 2 H2O (R03370, EC 1.14.19.2). Catalysed by acyl-[acyl-carrier protein] desaturase: PG912_13035.
  Hexadecanoyl-[acp] => Hexadecenoyl-[acyl-carrier protein]. Hexadecanoyl-[acp] + 2 Reduced ferredoxin + Oxygen + 2 H+ <=> Hexadecenoyl-[acyl-carrier protein] + 2 Oxidized ferredoxin + 2 H2O (R08161, EC 1.14.19.2). Catalysed by acyl-[acyl-carrier protein] desaturase: PG912_13035.
  Long-chain fatty acid => Long-chain acyl-CoA. ATP + Long-chain fatty acid + CoA <=> AMP + Diphosphate + Long-chain acyl-CoA (R00390, EC 6.2.1.3). Catalysed by long-chain-fatty-acid---CoA ligase: PG912_06045, PG912_06050.

Modules complete in this genome:
  beta-Oxidation, acyl-CoA synthesis (M00086)
  Fatty acid biosynthesis, elongation (M00083)
